Isomerases: cis-trans-isomerases (EC 5.2) in the metabolic network rhea_ASPFU of Aspergillus fumigatus (strain ATCC MYA-4609 / CBS 101355 / FGSC A1100 / Af293) (Neosartorya fumigata)

- maleylacetoacetate isomerase: 4-maleylacetoacetate <=> 4-fumarylacetoacetate [generic compartment 1]. Genes: maiA. EC 5.2.1.2
